Organism: Dichanthelium oligosanthes. Proteins placed by automatic annotation (unreviewed entries).

Other members. Genes: BAE44_0022734 (A0A1E5UTW0)

Pathway: biotin biosynthesis (cofactor biosynthesis) in Dichanthelium oligosanthes.
